L-valine biosynthesis in Algicella marina

Class: Amino-acid biosynthesis. Proteins placed by automatic annotation (unreviewed entries).

Sub-pathway: L-valine from pyruvate
Step 1 of 4: acetolactate synthase (EC 2.2.1.6). Genes: ilvN (GO499_07020, A0A6P1SZK5), GO499_07005 (A0A6P1T375)
  2 pyruvate + H(+) = (2S)-2-acetolactate + CO2 [RHEA:25249]
Step 2 of 4: ketol-acid reductoisomerase (NADP(+)) (EC 1.1.1.86); ketol-acid reductoisomerase [NAD(P)(+)] (EC 1.1.1.383). Genes: ilvC (GO499_07615, A0A6P1T3I5)
  (2R)-2,3-dihydroxy-3-methylbutanoate + NADP(+) = (2S)-2-acetolactate + NADPH + H(+) [RHEA:22068]
  (2R,3R)-2,3-dihydroxy-3-methylpentanoate + NADP(+) = (S)-2-ethyl-2-hydroxy-3-oxobutanoate + NADPH + H(+) [RHEA:13493]
Step 3 of 4: dihydroxy-acid dehydratase (EC 4.2.1.9). Genes: ilvD (GO499_17600, A0A6P1T2C5)
  (2R,3R)-2,3-dihydroxy-3-methylpentanoate = (S)-3-methyl-2-oxopentanoate + H2O [RHEA:27694]
  (2R)-2,3-dihydroxy-3-methylbutanoate = 3-methyl-2-oxobutanoate + H2O [RHEA:24809]
Step 4 of 4: branched-chain-amino-acid transaminase (EC 2.6.1.42). Genes: ilvE (GO499_13925, A0A6P1T0C9)
  L-leucine + 2-oxoglutarate = 4-methyl-2-oxopentanoate + L-glutamate [RHEA:18321]
  L-isoleucine + 2-oxoglutarate = (S)-3-methyl-2-oxopentanoate + L-glutamate [RHEA:24801]
  L-valine + 2-oxoglutarate = 3-methyl-2-oxobutanoate + L-glutamate [RHEA:24813]
